Organism: Phytohabitans suffuscus. Proteins placed by automatic annotation (unreviewed entries).

Sub-pathway: D-alanine from L-alanine
Step 1 of 1: alanine racemase (EC 5.1.1.1). Genes: alr (Psuf_041150, A0A6F8YL17)
  L-alanine = D-alanine [RHEA:20249]

Pathway: D-alanine biosynthesis (amino-acid biosynthesis) in Phytohabitans suffuscus.
